One subsystem of EMBL GEMs Melghirimyces thermohalophilus DSM 45514, a genome-scale metabolic model of Melghirimyces thermohalophilus DSM 45514: 3 reactions and 2 genes.
The model file names no subsystems; reactions are grouped by the subsystem or pathway that their identifiers have in BiGG, VMH, KEGG or MetaCyc, so a group may be only a fragment of its pathway.

1. L-2,3,4,5-tetrahydrodipicolinate N2-acetyltransferase, EC 2.3.1.89
   Acetyl-CoA + H2O + 2,3,4,5-Tetrahydrodipicolinate → CoA + N-Acetyl-L-2-amino-6-oxopimelate  (cytosol)
   Genes: WP_091567710.1

2. E N-acetyl-L,L-diaminopimelate aminotransferase, EC 2.6.1.-
   L-Glutamate + N-Acetyl-L-2-amino-6-oxopimelate ⇌ 2-Oxoglutarate + N6-Acetyl-LL-2,6-diaminoheptanedioate  (cytosol)
   Genes: WP_091567367.1

3. N-acetyl-L,L-diaminopimelate deacetylase, EC 3.5.1.47
   H2O + N6-Acetyl-LL-2,6-diaminoheptanedioate ⇌ LL-2,6-Diaminoheptanedioate + Acetate  (cytosol)

Subsystem: Lysine biosynthesis